Riboflavin biosynthesis in Candidatus Pantoea floridensis

Class: Cofactor biosynthesis. Proteins placed by automatic annotation (unreviewed entries).

Sub-pathway: 2-hydroxy-3-oxobutyl phosphate from D-ribulose 5-phosphate
Step 1 of 1: 3,4-dihydroxy-2-butanone-4-phosphate synthase (EC 4.1.99.12). Genes: ribB (SAMN06273570_2420, A0A286BV79)
  D-ribulose 5-phosphate = (2S)-2-hydroxy-3-oxobutyl phosphate + formate + H(+) [RHEA:18457]

Sub-pathway: 5-amino-6-(D-ribitylamino)uracil from GTP
Step 1 of 4: GTP cyclohydrolase II (EC 3.5.4.25). Genes: ribA (SAMN06273570_3854, A0A286BZ70)
  GTP + 4 H2O = 2,5-diamino-6-hydroxy-4-(5-phosphoribosylamino)-pyrimidine + formate + 2 phosphate + 3 H(+) [RHEA:23704]
Step 2 of 4: diaminohydroxyphosphoribosylaminopyrimidine deaminase (EC 3.5.4.26); 5-amino-6-(5-phosphoribosylamino)uracil reductase (EC 1.1.1.193). Genes: SAMN06273570_0853 (A0A286BQW0)
  2,5-diamino-6-hydroxy-4-(5-phosphoribosylamino)-pyrimidine + H2O + H(+) = 5-amino-6-(5-phospho-D-ribosylamino)uracil + NH4(+) [RHEA:21868]
  5-amino-6-(5-phospho-D-ribitylamino)uracil + NADP(+) = 5-amino-6-(5-phospho-D-ribosylamino)uracil + NADPH + H(+) [RHEA:17845]

Sub-pathway: riboflavin from 2-hydroxy-3-oxobutyl phosphate and 5-amino-6-(D-ribitylamino)uracil
Step 1 of 2: 6,7-dimethyl-8-ribityllumazine synthase (EC 2.5.1.78). Genes: ribH (SAMN06273570_0852, A0A286BQZ3), ribH (SAMN06273570_4609, A0A286DNC0)
  (2S)-2-hydroxy-3-oxobutyl phosphate + 5-amino-6-(D-ribitylamino)uracil = 6,7-dimethyl-8-(1-D-ribityl)lumazine + phosphate + 2 H2O + H(+) [RHEA:26152]
Step 2 of 2: riboflavin synthase (EC 2.5.1.9). Genes: SAMN06273570_0092 (A0A286BLR8)
  2 6,7-dimethyl-8-(1-D-ribityl)lumazine + H(+) = 5-amino-6-(D-ribitylamino)uracil + riboflavin [RHEA:20772]
